Protein biosynthesis > aminoacyl-tRNA synthetase activities
Chenopodium quinoa, MapMan bin assignment (PLAZA 5.0)

Identifier: 17.2
Parent bin: Protein biosynthesis
Child terms with annotated genes: Protein biosynthesis > aminoacyl-tRNA synthetase activities > alanine-tRNA ligase (6); Protein biosynthesis > aminoacyl-tRNA synthetase activities > histidine-tRNA ligase (3); Protein biosynthesis > aminoacyl-tRNA synthetase activities > isoleucine-tRNA ligase (4); Protein biosynthesis > aminoacyl-tRNA synthetase activities > leucine-tRNA ligase (9); Protein biosynthesis > aminoacyl-tRNA synthetase activities > lysine-tRNA ligase (8); Protein biosynthesis > aminoacyl-tRNA synthetase activities > methionine-tRNA ligase (8); Protein biosynthesis > aminoacyl-tRNA synthetase activities > phenylalanine-tRNA ligase (2); Protein biosynthesis > aminoacyl-tRNA synthetase activities > phenylalanine-tRNA ligase heterodimer (5); Protein biosynthesis > aminoacyl-tRNA synthetase activities > proline-tRNA ligase (5); Protein biosynthesis > aminoacyl-tRNA synthetase activities > serine-tRNA ligase (4); Protein biosynthesis > aminoacyl-tRNA synthetase activities > threonine-tRNA ligase (4); Protein biosynthesis > aminoacyl-tRNA synthetase activities > arginine-tRNA ligase (2); Protein biosynthesis > aminoacyl-tRNA synthetase activities > tryptophan-tRNA ligase (3); Protein biosynthesis > aminoacyl-tRNA synthetase activities > tyrosine-tRNA ligase (5); Protein biosynthesis > aminoacyl-tRNA synthetase activities > valine-tRNA ligase (4); Protein biosynthesis > aminoacyl-tRNA synthetase activities > asparagine-tRNA ligase (6); Protein biosynthesis > aminoacyl-tRNA synthetase activities > aspartate-tRNA ligase (6); Protein biosynthesis > aminoacyl-tRNA synthetase activities > cysteine-tRNA ligase (6); Protein biosynthesis > aminoacyl-tRNA synthetase activities > glutamine-tRNA ligase (4); Protein biosynthesis > aminoacyl-tRNA synthetase activities > glutamate-tRNA ligase (7); Protein biosynthesis > aminoacyl-tRNA synthetase activities > glutamyl-tRNA-dependent amidotransferase complex (6); Protein biosynthesis > aminoacyl-tRNA synthetase activities > glycine-tRNA ligase (5)

Protein biosynthesis > aminoacyl-tRNA synthetase activities > alanine-tRNA ligase (6):
- AUR62028574
- LOC110729342 (alanine--tRNA ligase-like)
- LOC110701884 (alanine--tRNA ligase-like)
- AUR62015043
- AUR62009961
- LOC110738613 (alanine--tRNA ligase, chloroplastic/mitochondrial-like)

Protein biosynthesis > aminoacyl-tRNA synthetase activities > histidine-tRNA ligase (3):
AUR62013381, LOC110694485, LOC110739136

Protein biosynthesis > aminoacyl-tRNA synthetase activities > isoleucine-tRNA ligase (4):
- LOC110689283 (isoleucine--tRNA ligase, cytoplasmic-like)
- LOC110730914 (isoleucine--tRNA ligase, chloroplastic/mitochondrial-like)
- AUR62014941
- LOC110717841 (isoleucine--tRNA ligase, cytoplasmic-like)

Protein biosynthesis > aminoacyl-tRNA synthetase activities > leucine-tRNA ligase (9):
AUR62007554 AUR62012745 AUR62029614 AUR62034730 AUR62034823 AUR62044762 LOC110703817 LOC110713434 LOC110731305

Protein biosynthesis > aminoacyl-tRNA synthetase activities > lysine-tRNA ligase (8):
AUR62041375, AUR62019760, LOC110738795, AUR62010759, LOC110722540, LOC110717395, LOC110682897, AUR62042626

Protein biosynthesis > aminoacyl-tRNA synthetase activities > methionine-tRNA ligase (8):
- LOC110711477 (probable methionine--tRNA ligase)
- AUR62034373
- AUR62029185
- LOC110715009 (methionine--tRNA ligase, cytoplasmic-like)
- LOC110735761 (methionine--tRNA ligase, chloroplastic/mitochondrial-like)
- LOC110704453 (tRNA-aminoacylation cofactor arc1-like)
- AUR62024937
- LOC110698990 (methionine--tRNA ligase, chloroplastic/mitochondrial-like)

Protein biosynthesis > aminoacyl-tRNA synthetase activities > phenylalanine-tRNA ligase (2):
AUR62010256, LOC110682467

Protein biosynthesis > aminoacyl-tRNA synthetase activities > phenylalanine-tRNA ligase heterodimer (5):
LOC110694486, AUR62034190, AUR62034498, LOC110722562, LOC110727881

Protein biosynthesis > aminoacyl-tRNA synthetase activities > proline-tRNA ligase (5):
AUR62012943, AUR62040861, LOC110692508, LOC110722383, LOC110727332

Protein biosynthesis > aminoacyl-tRNA synthetase activities > serine-tRNA ligase (4):
LOC110734355 LOC110709672 LOC110733115 LOC110706623

Protein biosynthesis > aminoacyl-tRNA synthetase activities > threonine-tRNA ligase (4):
- AUR62005012
- LOC110702098 (threonine--tRNA ligase, mitochondrial 1-like)
- LOC110716259 (threonine--tRNA ligase, mitochondrial 1-like)
- LOC110737036 (threonine--tRNA ligase, chloroplastic/mitochondrial 2-like)

Protein biosynthesis > aminoacyl-tRNA synthetase activities > arginine-tRNA ligase (2):
- AUR62010877
- LOC110702074 (arginine--tRNA ligase, cytoplasmic-like)

Protein biosynthesis > aminoacyl-tRNA synthetase activities > tryptophan-tRNA ligase (3):
- AUR62005286
- LOC110730094 (tryptophan--tRNA ligase, chloroplastic/mitochondrial-like)
- LOC110732637 (tryptophan--tRNA ligase, chloroplastic/mitochondrial-like)

Protein biosynthesis > aminoacyl-tRNA synthetase activities > tyrosine-tRNA ligase (5):
LOC110709869, LOC110712279, AUR62028546, LOC110724714, LOC110729319

Protein biosynthesis > aminoacyl-tRNA synthetase activities > valine-tRNA ligase (4):
- AUR62038698
- LOC110735131 (valine--tRNA ligase, chloroplastic/mitochondrial 2-like)
- LOC110718371 (valine--tRNA ligase, mitochondrial 1-like)
- LOC110694217 (valine--tRNA ligase, mitochondrial 1-like)

Protein biosynthesis > aminoacyl-tRNA synthetase activities > asparagine-tRNA ligase (6):
- AUR62022131
- AUR62038865
- LOC110687824 (asparagine--tRNA ligase, cytoplasmic 2-like)
- LOC110712870 (asparagine--tRNA ligase, chloroplastic/mitochondrial-like)
- LOC110727053 (asparagine--tRNA ligase, cytoplasmic 1-like)
- LOC110732783 (asparagine--tRNA ligase, chloroplastic/mitochondrial-like)

Protein biosynthesis > aminoacyl-tRNA synthetase activities > aspartate-tRNA ligase (6):
- AUR62002480
- AUR62023346
- AUR62023347
- AUR62023712
- AUR62023713
- LOC110721602 (aspartate--tRNA ligase, chloroplastic/mitochondrial-like)

Protein biosynthesis > aminoacyl-tRNA synthetase activities > cysteine-tRNA ligase (6):
AUR62012429, AUR62031019, AUR62031020, AUR62031552, LOC110715490, LOC110718940

Protein biosynthesis > aminoacyl-tRNA synthetase activities > glutamine-tRNA ligase (4):
- LOC110718968 (glutamine--tRNA ligase-like)
- LOC110715549 (glutamine--tRNA ligase-like)
- LOC110738609 (glutamine--tRNA ligase, cytoplasmic-like)
- LOC110717330 (glutamine--tRNA ligase, cytoplasmic-like)

Protein biosynthesis > aminoacyl-tRNA synthetase activities > glutamate-tRNA ligase (7):
AUR62010207 AUR62014111 AUR62028350 LOC110682100 LOC110700272 LOC110715925 LOC110727533

Protein biosynthesis > aminoacyl-tRNA synthetase activities > glutamyl-tRNA-dependent amidotransferase complex (6):
LOC110727049, LOC110705514, AUR62015690, AUR62004905, LOC110704823, LOC110740232

Protein biosynthesis > aminoacyl-tRNA synthetase activities > glycine-tRNA ligase (5):
- AUR62001366
- AUR62032217
- LOC110683271 (glycine--tRNA ligase, mitochondrial 1-like)
- LOC110726666 (glycine--tRNA ligase, chloroplastic/mitochondrial 2-like)
- LOC110735262 (glycine--tRNA ligase, mitochondrial 1-like)
